AGORA2 Enterobacter cloacae ERR2221194: Purine synthesis
Organism: Enterobacter cloacae ERR2221194
13 reactions and 12 genes.

1. adenylsuccinate lyase, EC 4.3.2.2
   N6-(1,2-Dicarboxyethyl)-AMP ⇌ AMP + Fumarate  (cytosol)
   Genes: ERR2221194.contigs.RAST.CDS.2302

2. adenylosuccinate lyase, EC 4.3.2.2
   (S)-2-[5-Amino-1-(5-phospho-D-ribosyl)imidazole-4-carboxamido]succinate ⇌ 5-Amino-1-(5-Phospho-D-ribosyl)imidazole-4-carboxamide + Fumarate  (cytosol)
   Genes: ERR2221194.contigs.RAST.CDS.2302

3. Phosphoribosylaminoimidazolecarboxamide Formyltransferase, EC 2.1.2.3
   10-Formyltetrahydrofolate + 5-Amino-1-(5-Phospho-D-ribosyl)imidazole-4-carboxamide ⇌ 5-Formamido-1-(5-phospho-D-ribosyl)imidazole-4-carboxamide + 5,6,7,8-Tetrahydrofolate  (cytosol)
   Genes: ERR2221194.contigs.RAST.CDS.315 and ERR2221194.contigs.RAST.CDS.315

4. IMP Cyclohydrolase, EC 2.1.2.3, 3.5.4.10
   H2O + IMP ⇌ 5-Formamido-1-(5-phospho-D-ribosyl)imidazole-4-carboxamide  (cytosol)
   Genes: ERR2221194.contigs.RAST.CDS.315 and ERR2221194.contigs.RAST.CDS.315

5. Glutamine Phosphoribosyldiphosphate Amidotransferase, EC 2.4.2.14
   L-glutamine + H2O + 5-Phospho-alpha-D-ribose 1-diphosphate → L-glutamate + Diphosphate + 5-Phospho-beta-D-ribosylamine  (cytosol)
   Genes: ERR2221194.contigs.RAST.CDS.3607

6. phosphoribosylglycinamide synthetase, EC 6.3.4.13
   ATP + Glycine + 5-Phospho-beta-D-ribosylamine → ADP + N1-(5-Phospho-D-ribosyl)glycinamide + H+ + phosphate  (cytosol)
   Genes: ERR2221194.contigs.RAST.CDS.314

7. phosphoribosylglycinamide formyltransferase, irreversible, EC 2.1.2.2
   10-Formyltetrahydrofolate + N1-(5-Phospho-D-ribosyl)glycinamide → N2-Formyl-N1-(5-phospho-D-ribosyl)glycinamide + H+ + 5,6,7,8-Tetrahydrofolate  (cytosol)
   Genes: ERR2221194.contigs.RAST.CDS.3714

8. Phosphoribosylformylglycinamidine Synthase, EC 6.3.5.3
   ATP + N2-Formyl-N1-(5-phospho-D-ribosyl)glycinamide + L-glutamine + H2O → ADP + 2-(Formamido)-N1-(5-phospho-D-ribosyl)acetamidine + L-glutamate + H+ + phosphate  (cytosol)
   Genes: ERR2221194.contigs.RAST.CDS.3778 and ERR2221194.contigs.RAST.CDS.3778 and unknown gene

9. phosphoribosylaminoimidazole synthase, EC 6.3.3.1
   ATP + 2-(Formamido)-N1-(5-phospho-D-ribosyl)acetamidine → ADP + 5-amino-1-(5-phospho-D-ribosyl)imidazole + 2 H+ + phosphate  (cytosol)
   Genes: ERR2221194.contigs.RAST.CDS.3713

10. Phosphoribosylaminoimidazole carboxylase, EC 4.1.1.21
   5-amino-1-(5-phospho-D-ribosyl)imidazole + ATP + Bicarbonate → 5-amino-1-(5-phospho-D-ribosyl)imidazole-4-carboxylate + ADP + H+ + phosphate  (cytosol)
   Genes: ERR2221194.contigs.RAST.CDS.4147 and ERR2221194.contigs.RAST.CDS.4148

11. phosphoribosylaminoimidazolesuccinocarboxamide synthase, EC 6.3.2.6
   5-amino-1-(5-phospho-D-ribosyl)imidazole-4-carboxylate + L-aspartate + ATP → (S)-2-[5-Amino-1-(5-phospho-D-ribosyl)imidazole-4-carboxamido]succinate + ADP + H+ + phosphate  (cytosol)
   Genes: ERR2221194.contigs.RAST.CDS.3697

12. GAR transformylase-T, EC 2.1.2.-
   ATP + Formate + N1-(5-Phospho-D-ribosyl)glycinamide → ADP + N2-Formyl-N1-(5-phospho-D-ribosyl)glycinamide + H+ + phosphate  (cytosol)
   Genes: ERR2221194.contigs.RAST.CDS.1997

13. Insosine Kinase, EC 2.7.1.73
   ATP + Inosine → ADP + H+ + IMP  (cytosol)
   Genes: ERR2221194.contigs.RAST.CDS.4127

Genes: ERR2221194.contigs.RAST.CDS.2302, ERR2221194.contigs.RAST.CDS.315, ERR2221194.contigs.RAST.CDS.4147, ERR2221194.contigs.RAST.CDS.4148, ERR2221194.contigs.RAST.CDS.3714, ERR2221194.contigs.RAST.CDS.1997, ERR2221194.contigs.RAST.CDS.3607, ERR2221194.contigs.RAST.CDS.4127, ERR2221194.contigs.RAST.CDS.314, ERR2221194.contigs.RAST.CDS.3713, ERR2221194.contigs.RAST.CDS.3697, ERR2221194.contigs.RAST.CDS.3778